Pathway: Oxidative phosphorylation - Parasphingopyxis sp. CP4
KEGG pathway parp00190
Organism: Parasphingopyxis sp. CP4 (Prokaryotes > Bacteria > Alphaproteobacteria > Parasphingopyxis)
The steps and any description are KEGG's general ones. This genome's genes are matched to them by orthology.
Class: Metabolism > Energy metabolism

[Reactions]
- Succinate + Quinone => Fumarate + Hydroquinone. Quinone + Succinate <=> Hydroquinone + Fumarate (R02164, EC 1.3.5.1). Catalysed by succinate dehydrogenase flavoprotein subunit: HFP51_08435; succinate dehydrogenase iron-sulfur subunit: HFP51_08400; succinate dehydrogenase cytochrome b subunit: sdhC (HFP51_08445); succinate dehydrogenase membrane anchor subunit: sdhD (HFP51_08440).
- Ubiquinone + NADH + H+ => Ubiquinol + NAD+. Ubiquinone + NADH + H+ + 4 H+ <=> Ubiquinol + NAD+ + 4 H+ (R11945, EC 7.1.1.2). Catalysed by NADH-quinone oxidoreductase subunit A: ndhC (HFP51_05595); NADH-quinone oxidoreductase subunit B: HFP51_05590; NADH-quinone oxidoreductase subunit C: HFP51_05585; NADH-quinone oxidoreductase subunit D: HFP51_05580; NADH-quinone oxidoreductase subunit E: HFP51_05570; NADH-quinone oxidoreductase subunit F: nuoF (HFP51_05560); NADH-quinone oxidoreductase subunit G: HFP51_05550; NADH-quinone oxidoreductase subunit H: nuoH (HFP51_05545); NADH-quinone oxidoreductase subunit I: nuoI (HFP51_05540); NADH-quinone oxidoreductase subunit J: HFP51_05535; NADH-quinone oxidoreductase subunit K: nuoK (HFP51_05530); NADH-quinone oxidoreductase subunit L: nuoL (HFP51_05525); NADH-quinone oxidoreductase subunit M: HFP51_05520; NADH-quinone oxidoreductase subunit N: nuoN (HFP51_05515).

[Other genes on the map]
- petA (HFP51_06215): ubiquinol-cytochrome c reductase iron-sulfur subunit [K00411; EC 7.1.1.8]
- HFP51_06210: cytochrome b/b6 [K00412]
- HFP51_06205: cytochrome c1 [K00413]
- HFP51_09060: protoheme IX farnesyltransferase [K02257; EC 2.5.1.141]
- HFP51_09050: cytochrome c oxidase subunit 3 [K02276; EC 7.1.1.9]
- ctaD (HFP51_09065): cytochrome c oxidase subunit I [K02274; EC 7.1.1.9]
- coxB (HFP51_09070): cytochrome c oxidase subunit II [K02275; EC 7.1.1.9]
- HFP51_09055: cytochrome c oxidase assembly protein [K02258]
- HFP51_01635: heme A synthase [K02259; EC 1.17.99.9]
- ccoN (HFP51_00475): cytochrome-c oxidase, cbb3-type subunit I [K00404; EC 7.1.1.9]
- ccoO (HFP51_00480): cytochrome-c oxidase, cbb3-type subunit II [K00405]
- HFP51_00485: cbb3-type cytochrome c oxidase subunit 3 [K00407]
- ccoP (HFP51_00490): cytochrome-c oxidase, cbb3-type subunit III [K00406]
- HFP51_01010: cytochrome ubiquinol oxidase subunit I [K00425; EC 7.1.1.7]
- cydB (HFP51_01015): cytochrome d ubiquinol oxidase subunit II [K00426; EC 7.1.1.7]
- HFP51_07935: c-type cytochrome [K08738]
- HFP51_08935: c-type cytochrome [K08738]
- HFP51_09895: cytochrome c family protein [K08738]
- HFP51_06565: F0F1 ATP synthase subunit alpha [K02111; EC 7.1.2.2, 7.2.2.1]
- atpD (HFP51_06575): F0F1 ATP synthase subunit beta [K02112; EC 7.1.2.2, 7.2.2.1]
- HFP51_06570: F0F1 ATP synthase subunit gamma [K02115]
- HFP51_06560: F0F1 ATP synthase subunit delta [K02113]
- HFP51_06580: ATP synthase F1 subunit epsilon [K02114]
- HFP51_02385: F0F1 ATP synthase subunit A [K02108]
- HFP51_02395: ATPase [K02109]
- HFP51_02400: F0F1 ATP synthase subunit B [K02109]
- HFP51_02390: F0F1 ATP synthase subunit C [K02110]
- ppa (HFP51_10220): inorganic diphosphatase [K01507; EC 3.6.1.1]
- HFP51_04185: RNA degradosome polyphosphate kinase [K00937; EC 2.7.4.1]
- ppk2 (HFP51_02340): polyphosphate kinase 2 [K22468; EC 2.7.4.34]

[Compounds on the reference map, across all species]
H2O; ATP; NAD+; NADH; Oxygen; ADP; Orthophosphate; Diphosphate; Succinate; H+; Fumarate; Triphosphate

[Modules complete in this genome]
- Cytochrome c oxidase, cbb3-type (M00156)
- NADH:quinone oxidoreductase, prokaryotes (M00144)
- Succinate dehydrogenase, prokaryotes (M00149)
- Cytochrome bc1 complex respiratory unit (M00151)
- Cytochrome c oxidase, prokaryotes (M00155)
- F-type ATPase, prokaryotes and chloroplasts (M00157)
